Organism: Thermoleptolyngbya sichuanensis A183. Proteins placed by automatic annotation (unreviewed entries).

Sub-pathway: L-glutamate 5-semialdehyde from L-glutamate
Step 1 of 2: glutamate 5-kinase (EC 2.7.2.11). Genes: proB (HPC62_04445, A0A6M8B3X0)
  L-glutamate + ATP = L-glutamyl 5-phosphate + ADP [RHEA:14877]
Step 2 of 2: glutamate-5-semialdehyde dehydrogenase (EC 1.2.1.41). Genes: proA (HPC62_10695, A0A6M8B5H0), proA (HPC62_17130, A0A6M8BAP3)
  L-glutamate 5-semialdehyde + phosphate + NADP(+) = L-glutamyl 5-phosphate + NADPH + H(+) [RHEA:19541]

Sub-pathway: L-proline from L-glutamate 5-semialdehyde
Step 1 of 1: pyrroline-5-carboxylate reductase (EC 1.5.1.2). Genes: proC (HPC62_02575, A0A6M8BD38)
  L-proline + NADP(+) = (S)-1-pyrroline-5-carboxylate + NADPH + 2 H(+) [RHEA:14109]
  L-proline + NAD(+) = (S)-1-pyrroline-5-carboxylate + NADH + 2 H(+) [RHEA:14105]

Pathway: L-proline biosynthesis (amino-acid biosynthesis) in Thermoleptolyngbya sichuanensis A183.
